C5-Branched dibasic acid metabolism - Ruania alkalisoli
KEGG pathway halt00660
Organism: Ruania alkalisoli (Prokaryotes > Bacteria > Actinomycetota > Ruania)
Genes are placed on KEGG's reference pathway by orthology. The organism may not use every step.
Class: Metabolism > Carbohydrate metabolism

Isoleucine biosynthesis, pyruvate => 2-oxobutanoate (module M00535, partly present)
Step 1: Pyruvate => (R)-2-Methylmalate. Reaction R07399. No gene is listed for this step.
Step 2: (R)-2-Methylmalate <=> 2-Methylmaleate. (R)-2-Methylmalate <=> 2-Methylmaleate + H2O (R03896, EC 4.2.1.35). Catalysed by 3-isopropylmalate/(R)-2-methylmalate dehydratase large subunit: leuC (IM660_12450); 3-isopropylmalate/(R)-2-methylmalate dehydratase small subunit: leuD (IM660_12445).
Step 3: 2-Methylmaleate <=> D-erythro-3-Methylmalate. 2-Methylmaleate + H2O <=> D-erythro-3-Methylmalate (R03898, EC 4.2.1.35). Catalysed by 3-isopropylmalate/(R)-2-methylmalate dehydratase large subunit: leuC; 3-isopropylmalate/(R)-2-methylmalate dehydratase small subunit: leuD.
Step 4: D-erythro-3-Methylmalate <=> 2-Oxobutanoate. 2-Oxobutanoate + CO2 + NADH + H+ <=> D-erythro-3-Methylmalate + NAD+ (R00994, EC 1.1.1.85). Catalysed by 3-isopropylmalate dehydrogenase: IM660_12885.

Further reactions
* Pyruvate => Parapyruvate. Parapyruvate <=> 2 Pyruvate (R00008, EC 4.1.3.17). Catalysed by 4-hydroxy-4-methyl-2-oxoglutarate aldolase: IM660_00485, IM660_05955.
* Pyruvate => (S)-2-Acetolactate. (S)-2-Acetolactate + CO2 <=> 2 Pyruvate (R00226, EC 2.2.1.6). Catalysed by acetolactate synthase I/II/III large subunit: IM660_04545, IM660_12910; acetolactate synthase I/III small subunit: ilvN (IM660_12905).
* Itaconate <=> Itaconyl-CoA. ATP + Itaconate + CoA <=> ADP + Orthophosphate + Itaconyl-CoA (R02404, EC 6.2.1.5). Catalysed by succinyl-CoA synthetase alpha subunit: sucD (IM660_05375); succinyl-CoA synthetase beta subunit: sucC (IM660_05370).

Compounds on the reference map, across all species
Pyruvate; Acetyl-CoA; L-Glutamate; 2-Oxoglutarate; Acetate; Glyoxylate; Propanoyl-CoA; 2-Oxobutanoate; cis-Aconitate; Itaconate; Itaconyl-CoA; 4-Methylene-L-glutamate; (R)-Acetoin; (3S)-Citramalyl-CoA; 4-Methylene-L-glutamine; Mesaconate; 2-Methylmaleate; trans-Aconitate; (R)-2-Methylmalate; (S)-2-Methylmalate; 2-Hydroxyglutarate; Propanoyl phosphate; L-threo-3-Methylaspartate; (S)-2-Acetolactate; L-erythro-3-Methylmalyl-CoA; 2-Methylfumaryl-CoA; L-threo-3-Methylmalate; Methyloxaloacetate; D-threo-3-Methylmalate; D-erythro-3-Methylmalate; Parapyruvate; 4-Hydroxy-4-methylglutamate; 4-Methylene-2-oxoglutarate; 4-Methyl-L-glutamate; 2-Hydroxyparaconate

Related pathways
* Glycolysis / Gluconeogenesis; Citrate cycle (TCA cycle); Alanine, aspartate and glutamate metabolism; Valine, leucine and isoleucine biosynthesis; Pyruvate metabolism; Propanoate metabolism; Nicotinate and nicotinamide metabolism
